# Virion - Flavivirus and Alphavirus - Lonchura striata (white-rumped munia)
KEGG pathway lsr03264
Organism: Lonchura striata (white-rumped munia) (Eukaryotes > Animals > Birds > Passeriformes)
Genes are placed on KEGG's reference pathway by orthology. The organism may not use every step.
Class: Genetic Information Processing > Information processing in viruses

## Genes
TYRO3 (110472106): tyrosine-protein kinase receptor TYRO3 isoform X1 [K05116; EC 2.7.10.1]
MXRA8 (110470311): matrix remodeling-associated protein 8 isoform X2 [K24402]
PHB1 (110474994): prohibitin 1 [K17080]
